Organism: Glycine max
Source: MapMan bin assignment (MapMan store resource 533)

Genes assigned to this bin (2):
- LOC100779950 (UPF0051 protein ABCI8, chloroplastic)
- LOC100787857 (UPF0051 protein ABCI8, chloroplastic)

MapMan bin: Coenzyme metabolism > iron-sulfur cluster assembly machinery > plastidial SUF system > assembly phase > SUF-BCD scaffold complex > component SUF-B
Identifier: 7.11.1.1.1.1
Parent bin: Coenzyme metabolism > iron-sulfur cluster assembly machinery > plastidial SUF system > assembly phase > SUF-BCD scaffold complex
